Acetyl-CoA biosynthesis in Ramularia collo-cygni

Class: Metabolic intermediate biosynthesis. Proteins placed by automatic annotation (unreviewed entries).

Sub-pathway: acetyl-CoA from acetate
Step 1 of 2: acetate kinase (EC 2.7.2.1). Genes: RCC_10015 (A0A2D3VN54)
  acetate + ATP = acetyl phosphate + ADP [RHEA:11352]
